Lipoprotein biosynthesis (N-acyl transfer) in Prosthecochloris aestuarii DSM 271

Class: Protein modification. Proteins placed by automatic annotation (unreviewed entries).

Member: apolipoprotein N-acyltransferase (EC 2.3.1.269). Genes: lnt (Paes_1594, B4S9E2)
  N-terminal S-1,2-diacyl-sn-glyceryl-L-cysteinyl-[lipoprotein] + a glycerophospholipid = N-acyl-S-1,2-diacyl-sn-glyceryl-L-cysteinyl-[lipoprotein] + a 2-acyl-sn-glycero-3-phospholipid + H(+) [RHEA:48228]
